Gut microbiome atlas model msp_1840: Porphyrin and chlorophyll metabolism
Organism: unclassified Clostridiales Family XIII. Incertae Sedis (metagenomic species pangenome msp_1840)
30 reactions.
The model file names no subsystems; reactions are grouped by the subsystem or pathway that their identifiers have in BiGG, VMH, KEGG or MetaCyc, so a group may be only a fragment of its pathway.

reaction | equation | compartment | EC | gene rule | PMID
rxn00029: 5-Aminolevulinate hydro-lyase(adding 5-aminolevulinate and | 2 5-Aminolevulinate -> 2 H2O + H+ + Porphobilinogen | cytosol | 4.2.1.24 | - | -
rxn00060: Porphobilinogen ammonia-lyase (polymerizing) | H2O + 4 Porphobilinogen -> 4 NH3 + Hydroxymethylbilane | cytosol | 2.5.1.61, 4.3.1.8 | - | -
rxn02264: Hydroxymethylbilane hydro-lyase(cyclizing) | Hydroxymethylbilane <-> H2O + UroporphyrinogenIII | cytosol | 4.2.1.75 | - | -
rxn02287: S-Adenosyl-L-methionine:uroporphyrin-III C-methyltransferase | 2 S-Adenosyl-L-methionine + UroporphyrinogenIII <-> 2 S-Adenosyl-homocysteine + 2 H+ + Precorrin 2 | cytosol | 2.1.1.107 | - | -
rxn03491: S-Adenosyl-L-methionine:1-precorrin-6Y C5,15-methyltransferase | 2 S-Adenosyl-L-methionine + Precorrin 6B <-> CO2 + 2 S-Adenosyl-homocysteine + 2 H+ + Precorrin 8 | cytosol | 2.1.1.132 | - | -
rxn07587 | S-Adenosyl-homocysteine + H+ + Cobalt-precorrin 6 -> S-Adenosyl-L-methionine + Cobalt-precorrin 5B | cytosol | 2.1.1.195 | - | -
rxn07586 | H+ + Acetaldehyde + Cobalt-precorrin 5B -> H2O + Cobalt-precorrin 5 | cytosol | 3.7.1.12 | - | -
rxn03512: Precorrin 8X 11,12-methylmutase | H+ + Precorrin 8 <-> Hydrogenobyrinate | cytosol | 5.4.1.2 | - | -
rxn06887 | 2 H2O + 2 ATP + 2 L-Glutamine + Hydrogenobyrinate <-> 2 ADP + 2 Phosphate + 2 L-Glutamate + 2 H+ + Hydrogenobyrinate diamide | cytosol | 6.3.5.9 | - | -
rxn03540: adenosylcobyric acid synthase (glutamine-hydrolysing) | 4 H2O + 4 ATP + 4 L-Glutamine + Adenosyl cobyrinate diamide <-> 4 ADP + 4 Phosphate + 4 L-Glutamate + 4 H+ + Adenosylcobyric acid | cytosol | 6.3.5.10 | - | -
rxn06937: L-Glutamate:tRNA(Glu) ligase (AMP-forming) | ATP + L-Glutamate + H+ + tRNA-Glu -> PPi + AMP + L-Glutamyl-tRNA-Glu | cytosol | 6.1.1.17, 6.1.1.24 | - | -
rxn06591: L-glutamate-semialdehyde: NADP+ | NADPH + H+ + L-Glutamyl-tRNA-Glu <-> NADP + L-Glutamate1-semialdehyde + tRNA-Glu | cytosol | 1.2.1.70 | - | -
rxn01629: (S)-4-Amino-5-oxopentanoate 4,5-aminomutase | 5-Aminolevulinate <-> L-Glutamate1-semialdehyde | cytosol | 5.4.3.8 | - | -
rxn06979 | 2 H2O + 2 ATP + 2 L-Glutamine + Cobyrinate <-> 2 ADP + 2 Phosphate + 2 L-Glutamate + 2 H+ + Cob(II)yrinate diamide | cytosol | 6.3.1.- | - | -
rxn04384: adenosylcobyric acid:(R)-1-aminopropan-2-yl phosphate ligase | ATP + (R)-1-Aminopropan-2-yl phosphate + Adenosylcobyric acid <-> ADP + Phosphate + 2 H+ + Adenosyl cobinamide phosphate | cytosol | 6.3.1.10 | - | -
rxn03536: Adenosyl cobinamide kinase | ADP + H+ + Adenosyl cobinamide phosphate -> ATP + Adenosyl cobinamide | cytosol | 2.7.1.156 | - | -
rxn05029: ATP:cobinamide Cobeta-adenosyltransferase | Triphosphate + Adenosyl cobinamide -> ATP + Cobinamide | cytosol | 2.5.1.17 | - | -
rxn05054: adenosylcobyric acid:(R)-1-aminopropan-2-ol ligase (ADP-forming) | ADP + Phosphate + H+ + Adenosyl cobinamide -> ATP + 1-Aminopropan-2-ol + Adenosylcobyric acid | cytosol | 6.3.1.10 | - | -
rxn03537: Adenosyl cobinamide phosphate guanyltransferase | GTP + H+ + Adenosyl cobinamide phosphate <-> PPi + Adenosylcobinamide-GDP | cytosol | 2.7.7.62 | - | -
rxn03538: Adenosylcobalamin 5'-phosphate synthase | alpha-Ribazole + Adenosylcobinamide-GDP <-> GMP + Calomide | cytosol | 2.7.8.26 | - | -
rxn08194: cob(I)alamin adenosyltransferase | ATP + Cbl <-> Calomide + Triphosphate | cytosol | 2.5.1.17 | - | -
rxn03535: ATP:cob(I)yrinic acid-a,c-diamide Cobeta-adenosyltransferase | Triphosphate + Adenosyl cobyrinate diamide -> ATP + Cob(I)yrinate diamide | cytosol | 2.5.1.17 | - | -
rxn04413 | GDP + H+ + Adenosyl cobinamide phosphate -> GTP + Adenosyl cobinamide | cytosol | 2.7.1.156 | - | -
rxn02288: Uroporphyrinogen-III carboxy-lyase | 4 H+ + UroporphyrinogenIII <-> 4 CO2 + CoproporphyrinogenIII | cytosol | 4.1.1.37 | - | -
rxn00224: Protoporphyrin ferro-lyase | Protoporphyrin + Fe2+ -> Heme + 2 H+ | cytosol | 4.99.1.1 | - | -
rxn03150: alpha-ribazole 5-phosphate phosphatase | H2O + alpha-Ribazole 5'-phosphate -> Phosphate + H+ + alpha-Ribazole | cytosol | 3.1.3.73 | - | -
rxn03384: Uroporphyrinogen I carboxy-lyase | 4 H+ + UroporphyrinogenI <-> 4 CO2 + CoproporphyrinogenI | cytosol | 4.1.1.37 | - | -
rxn04045: sirohydrochlorin cobalt-lyase | Cobalt-precorrin 2 -> 2 H+ + Co2+ + Sirohydrochlorin | cytosol | 4.99.1.3 | - | -
rxn04052: precorrin-8X methylmutase | Cobalt-precorrin 8 <-> Cobyrinate | cytosol | 5.4.1.2 | - | -
rxn04385: L-threonine-O-3-phosphate carboxy-lyase | H+ + L-Threonine phosphate -> CO2 + (R)-1-Aminopropan-2-yl phosphate | cytosol | 4.1.1.81 | - | -